(R,R)-butane-2,3-diol biosynthesis in Sphaerulina musiva SO2202

Class: Polyol metabolism. Proteins placed by automatic annotation (unreviewed entries).

Sub-pathway: (R,R)-butane-2,3-diol from pyruvate
Step 2 of 3: acetolactate decarboxylase (EC 4.1.1.5). Genes: SEPMUDRAFT_129531 (N1QHB6)
  (2S)-2-acetolactate + H(+) = (R)-acetoin + CO2 [RHEA:21580]
